MapMan bin: Coenzyme metabolism > iron-sulfur cluster assembly machinery > cytosolic CIA system > transfer phase > assembly factor (CIA1)
Species: Setaria viridis
Database: MapMan bin assignment (PLAZA 5.0)
Identifier: 7.11.3.2.1
Parent bin: Coenzyme metabolism > iron-sulfur cluster assembly machinery > cytosolic CIA system > transfer phase

Genes assigned to this bin (1):
- LOC117845950 (protein CIA1)
